L-threonine biosynthesis in Halorientalis pallida

Class: Amino-acid biosynthesis. Proteins placed by automatic annotation (unreviewed entries).

Sub-pathway: L-threonine from L-aspartate
Step 1 of 5: aspartate kinase (EC 2.7.2.4). Genes: EAF64_07595 (A0A498L564)
  L-aspartate + ATP = 4-phospho-L-aspartate + ADP [RHEA:23776]
Step 4 of 5: homoserine kinase (EC 2.7.1.39). Genes: thrB (EAF64_03215, A0A498L106)
  L-homoserine + ATP = O-phospho-L-homoserine + ADP + H(+) [RHEA:13985]

Not placed at a step:
Other members. Genes: EAF64_19610 (A0A498KQA4), EAF64_06820 (A0A498KYC6)
